Organism: Canis lupus familiaris
Source: Rat Genome Database Pathway Ontology annotations
Evidence codes: ISO sequence orthology

Genes annotated directly (13):
- GRB2 (growth factor receptor bound protein 2): ISO from PID; ISO PMID:15272025
- IGFBP1 (insulin like growth factor binding protein 1): ISO PMID:15862547
- IGFBP4 (insulin like growth factor binding protein 4): ISO PMID:15862547
- ESR1 (estrogen receptor 1): ISO PMID:20042609
- IGF1 (insulin like growth factor 1): ISO from PID; ISO PMID:15862547; ISO PMID:16083987
- IGF1R (insulin like growth factor 1 receptor): ISO from PID; ISO PMID:15272025; ISO PMID:15862547
- IGFALS (insulin like growth factor binding protein acid labile subunit): ISO PMID:15862547
- IGFBP6 (insulin like growth factor binding protein 6): ISO PMID:15862547
- IGFBP3 (insulin like growth factor binding protein 3): ISO PMID:15862547
- IRS1 (insulin receptor substrate 1): ISO from PID; ISO PMID:15272025
- IGFBP2 (insulin like growth factor binding protein 2): ISO PMID:15862547
- IGF2 (insulin like growth factor 2): ISO PMID:15862547
- IGFBP5 (insulin like growth factor binding protein 5): ISO PMID:15862547

Genes annotated directly: ISO from PID (25):
AKT1 BAD BCAR1 CRK CRKL GRB10 HRAS IRS2 NCK2 PDPK1 PIK3CA PIK3R1 PRKCD PRKCZ PRKD1 PTPN1 PTPN11 PXN RACK1 RAF1 RPS6KB1 SHC1 SOS1 YWHAE YWHAZ

Pathway: insulin-like growth factor signaling pathway
Insulin-like growth factor signaling plays important roles in cell growth and proliferation. Produced primarily by the liver in response to stimulation by growth hormone (GH), the proteins activate cognate receptors to prompt intracellular signaling pathways and cell growth in a variety of tissues. Deregulation of the pathway has been associated with various conditions, including cancer.
Identifier: PW:0000238
Parent terms: is a growth factor signaling pathway; is a peptide and protein hormone signaling pathway
Child terms with annotated genes: altered insulin-like growth factor signaling pathway (1)
